Arsenic uptake and detoxification

Organism: Corchorus olitorius
Source: Plant Reactome R-COL-9618218; GO: arsenate ion transmembrane transport (GO:1901684)

Inferred computationally, by protein orthology, from the curated rice pathway; names of forms and residue numbers follow that pathway's proteins.

Part of: Response to heavy metals

Steps (the source gives no order; links and order are inferred where one step's product is used by another), forming a cycle whose starting point here is arbitrary:

(1) Arsenite export Lsi2
Equation: arsenite(3-) [cytosol] => arsenite(3-) [extracellular region]
Catalysed by: A0A1R3HNH2 [plasma membrane], arsenite transmembrane transporter activity
Leads to: step 2, step 3

(2) Arsenite import by aquaporins
Equation: arsenite(3-) [extracellular region] => arsenite(3-) [cytosol]
Catalysed by: Aquaporins [plasma membrane], arsenite transmembrane transporter activity
Where:
  Aquaporins = any of A0A1R3IJQ9, Homologues of NIP3;1, Homologues of NIP3;2
  Homologues of NIP3;1 = any of A0A1R3JSR9, A0A1R3HV46
  Homologues of NIP3;2 = any of A0A1R3IFP2, A0A1R3J9J3, A0A1R3K006, A0A1R3HTG7, A0A1R3GI84, A0A1R3GKS3, A0A1R3JRR1, A0A1R3KM29, A0A1R3I0Y0, A0A1R3JDA2
Leads to: step 1

(3) Arsenite import by NRAMP1
Equation: arsenite(3-) [extracellular region] => arsenite(3-) [cytosol]
Catalysed by: A0A1R3HVA2 [plasma membrane], arsenite transmembrane transporter activity
Leads to: step 1

(4) Arsenate import by PT8
Equation: arsenate [extracellular region] => arsenate [cytosol]
Catalysed by: Homologues of PT8 [plasma membrane], arsenate ion transmembrane transporter activity
Where:
  arsenate = arsenic acid
  Homologues of PT8 = any of A0A1R3KPJ8, A0A1R3K1R8, A0A1R3JL33, A0A1R3JL06, A0A1R3J574, A0A1R3GEB7, A0A1R3J180

(5) Arsenate import by PT1
Equation: arsenate [extracellular region] => arsenate [cytosol]
Catalysed by: Homologues of PT8 [plasma membrane], arsenate ion transmembrane transporter activity

(6) DMAA import
Equation: DMAA [extracellular region] => DMAA [cytosol]
Catalysed by: A0A1R3IJQ9 [plasma membrane], obsolete inorganic molecular entity transmembrane transporter activity
Where:
  DMAA = dimethylarsinic acid

(7) MMAA import
Equation: MMAA [extracellular region] => MMAA [cytosol]
Where:
  MMAA = methylarsonic acid

(8) Arsenate import by PT4
Equation: arsenate [extracellular region] => arsenate [cytosol]
Catalysed by: Homologues of PT8 [plasma membrane], arsenate ion transmembrane transporter activity

Genes (22): A0A1R3GEB7, A0A1R3GI84, A0A1R3GKS3, A0A1R3HNH2, A0A1R3HTG7, A0A1R3HV46, A0A1R3HVA2, A0A1R3I0Y0, A0A1R3IFP2, A0A1R3IJQ9, A0A1R3J180, A0A1R3J574, A0A1R3J9J3, A0A1R3JDA2, A0A1R3JL06, A0A1R3JL33, A0A1R3JRR1, A0A1R3JSR9, A0A1R3K006, A0A1R3K1R8, A0A1R3KM29, A0A1R3KPJ8